Galactose metabolism in Paeniclostridium sordellii SSCC35109
Subsystem of AGORA2 Paeniclostridium sordellii SSCC35109, a genome-scale metabolic model of Paeniclostridium sordellii SSCC35109, version 2.01. It holds 6 reactions and 11 genes.
Reactions are grouped by the subsystem they have in other AGORA2 strains.

- D-Glucose 1-phosphate + H+ + UTP ⇌ Diphosphate + UDPglucose in the cytoplasm. UTP-Glucose-1-Phosphate Uridylyltransferase (EC 2.7.7.9), encoded by Paeniclostridium_sordellii_SSCC35109__.RAST.CDS.2494 or Paeniclostridium_sordellii_SSCC35109__.RAST.CDS.2393 or Paeniclostridium_sordellii_SSCC35109__.RAST.CDS.2440 or Paeniclostridium_sordellii_SSCC35109__.RAST.CDS.2453. MetaNetX MNXR69105.
- UDPglucose ⇌ UDP-D-galactose(2-) in the cytoplasm. UDPglucose 4-Epimerase (EC 5.1.3.2), encoded by Paeniclostridium_sordellii_SSCC35109__.RAST.CDS.2495. KEGG R00291; MetaNetX MNXR105057.
- D-galactopyranose 1-phosphate + H+ + UTP ⇌ Diphosphate + UDP-D-galactose(2-) in the cytoplasm. Galactose-1-Phosphate Uridylyltransferase (EC 2.7.7.10, 2.7.7.64), encoded by Paeniclostridium_sordellii_SSCC35109__.RAST.CDS.2328 or Paeniclostridium_sordellii_SSCC35109__.RAST.CDS.1691. Rhea 14212; KEGG R00502; MetaNetX MNXR100014.
- H2O + Lactose → D-Galactose + D-glucose in the cytoplasm. b-galactosidase (EC 3.2.1.23), encoded by Paeniclostridium_sordellii_SSCC35109__.RAST.CDS.747 or Paeniclostridium_sordellii_SSCC35109__.RAST.CDS.748. MetaNetX MNXR93705.
- ATP + D-Galactose → ADP + D-galactopyranose 1-phosphate + H+ in the cytoplasm. Galactokinase (EC 2.7.1.6), encoded by Paeniclostridium_sordellii_SSCC35109__.RAST.CDS.1692. MetaNetX MNXR32659.
- D-Tagatose 1,6-biphosphate ⇌ Dihydroxyacetone phosphate + Glyceraldehyde 3-phosphate in the cytoplasm. Tagatose-bisphosphate aldolase (EC 4.1.2.40), encoded by Paeniclostridium_sordellii_SSCC35109__.RAST.CDS.1005. MetaNetX MNXR51075.